Peptidoglycan biosynthesis in Roseivirga misakiensis

Class: Cell wall biogenesis. Proteins placed by automatic annotation (unreviewed entries).

Member: D-alanine--D-alanine ligase (EC 6.3.2.4). Genes: ddl (BFP71_17085, A0A1E5T2P2)
  2 D-alanine + ATP = D-alanyl-D-alanine + ADP + phosphate + H(+) [RHEA:11224]
Member: UDP-N-acetylmuramate dehydrogenase (EC 1.3.1.98). Genes: murB (BFP71_15875, A0A1E5T0K9)
  UDP-N-acetyl-alpha-D-muramate + NADP(+) = UDP-N-acetyl-3-O-(1-carboxyvinyl)-alpha-D-glucosamine + NADPH + H(+) [RHEA:12248]
Member: glutamate racemase (EC 5.1.1.3). Genes: murI (BFP71_02020, A0A1E5T543)
  L-glutamate = D-glutamate [RHEA:12813]
Member: UDP-N-acetylmuramoyl-L-alanine--D-glutamate ligase (EC 6.3.2.9). Genes: murD (BFP71_07955, A0A1E5SKC4)
  UDP-N-acetyl-alpha-D-muramoyl-L-alanine + D-glutamate + ATP = UDP-N-acetyl-alpha-D-muramoyl-L-alanyl-D-glutamate + ADP + phosphate + H(+) [RHEA:16429]
Member: UDP-N-acetylglucosamine 1-carboxyvinyltransferase (EC 2.5.1.7). Genes: murA (BFP71_08075, A0A1E5SKF6)
  phosphoenolpyruvate + UDP-N-acetyl-alpha-D-glucosamine = UDP-N-acetyl-3-O-(1-carboxyvinyl)-alpha-D-glucosamine + phosphate [RHEA:18681]
Member: UDP-N-acetylmuramate--L-alanine ligase (EC 6.3.2.8). Genes: BFP71_07970 (A0A1E5SK59)
  UDP-N-acetyl-alpha-D-muramate + L-alanine + ATP = UDP-N-acetyl-alpha-D-muramoyl-L-alanine + ADP + phosphate + H(+) [RHEA:23372]
Member: UDP-N-acetylmuramoyl-L-alanyl-D-glutamate--2,6-diaminopimelate ligase (EC 6.3.2.13). Genes: murE (BFP71_07945, A0A1E5SK51)
  UDP-N-acetyl-alpha-D-muramoyl-L-alanyl-D-glutamate + meso-2,6-diaminopimelate + ATP = UDP-N-acetyl-alpha-D-muramoyl-L-alanyl-gamma-D-glutamyl-meso-2,6-diaminopimelate + ADP + phosphate + H(+) [RHEA:23676]
Member: UDP-N-acetylmuramoyl-tripeptide--D-alanyl-D-alanine ligase (EC 6.3.2.10). Genes: murF (BFP71_00735, A0A1E5T4B2)
  D-alanyl-D-alanine + UDP-N-acetyl-alpha-D-muramoyl-L-alanyl-gamma-D-glutamyl-meso-2,6-diaminopimelate + ATP = UDP-N-acetyl-alpha-D-muramoyl-L-alanyl-gamma-D-glutamyl-meso-2,6-diaminopimeloyl-D-alanyl-D-alanine + ADP + phosphate + H(+) [RHEA:28374]
Member: phospho-N-acetylmuramoyl-pentapeptide-transferase (EC 2.7.8.13). Genes: mraY (BFP71_07950, A0A1E5SK56)
  UDP-N-acetyl-alpha-D-muramoyl-L-alanyl-gamma-D-glutamyl-meso-2,6-diaminopimeloyl-D-alanyl-D-alanine + di-trans,octa-cis-undecaprenyl phosphate = di-trans,octa-cis-undecaprenyl diphospho-N-acetyl-alpha-D-muramoyl-L-alanyl-D-glutamyl-meso-2,6-diaminopimeloyl-D-alanyl-D-alanine + UMP [RHEA:28386]
Member: undecaprenyldiphospho-muramoylpentapeptide beta-N-acetylglucosaminyltransferase (EC 2.4.1.227). Genes: murG (BFP71_07965, A0A1E5T2G8)
  di-trans,octa-cis-undecaprenyl diphospho-N-acetyl-alpha-D-muramoyl-L-alanyl-D-glutamyl-meso-2,6-diaminopimeloyl-D-alanyl-D-alanine + UDP-N-acetyl-alpha-D-glucosamine = di-trans,octa-cis-undecaprenyl diphospho-[N-acetyl-alpha-D-glucosaminyl-(1->4)]-N-acetyl-alpha-D-muramoyl-L-alanyl-D-glutamyl-meso-2,6-diaminopimeloyl-D-alanyl-D-alanine + UDP + H(+) [RHEA:31227]
